Organism: Enterococcus pallens ATCC BAA-351. Proteins placed by automatic annotation (unreviewed entries).

Sub-pathway: D-glyceraldehyde 3-phosphate and acetaldehyde from 2-deoxy-alpha-D-ribose 1-phosphate
Step 2 of 2: deoxyribose-phosphate aldolase (EC 4.1.2.4). Genes: deoC (UAU_04260, R2PVC9), deoC (UAU_00126, R2QQI4), deoC (UAU_03324, R2S755), deoC (UAU_03088, R2SFW3)
  2-deoxy-D-ribose 5-phosphate = D-glyceraldehyde 3-phosphate + acetaldehyde [RHEA:12821]

Pathway: 2-deoxy-D-ribose 1-phosphate degradation (carbohydrate degradation) in Enterococcus pallens ATCC BAA-351.
